Serine biosynthesis in Tepidanaerobacter acetatoxydans Re1

Genome GCF_000213235.1 (Clostridia); 4 of 4 orthologous groups present.

- SerA, Phosphoglycerate dehydrogenase (COG0111; EC 1.1.1.95): TEPRE1_RS02180 (WP_013777557.1, 343 aa), TEPRE1_RS07145 (WP_013778496.1, 523 aa), TEPRE1_RS08745 (WP_013778808.1, 310 aa), TEPRE1_RS10670 (WP_013779188.1, 365 aa)
  (2R)-3-phosphoglycerate + NAD(+) = 3-phosphooxypyruvate + NADH + H(+)
- SerC, Phosphoserine aminotransferase (COG1932; EC 2.6.1.52): TEPRE1_RS00755 (WP_013777285.1, 363 aa)
  (1) O-phospho-L-serine + 2-oxoglutarate = 3-phosphooxypyruvate + L-glutamate. (2) 4-(phosphooxy)-L-threonine + 2-oxoglutarate = (R)-3-hydroxy-2-oxo-4-phosphooxybutanoate + L-glutamate
- SerB, Phosphoserine phosphatase (COG0560; EC 3.1.3.3): TEPRE1_RS00750 (WP_013777284.1, 243 aa)
  (1) O-phospho-L-serine + H2O = L-serine + phosphate. (2) O-phospho-D-serine + H2O = D-serine + phosphate
- GlyA, Glycine/serine hydroxymethyltransferase (COG0112; EC 2.1.2.1): TEPRE1_RS10500 (WP_013779154.1, 412 aa)
  (6R)-5,10-methylene-5,6,7,8-tetrahydrofolate + glycine + H2O = (6S)-5,6,7,8-tetrahydrofolate + L-serine
